A KEGG organism pathway
Organism: Cydia strobilella (spruce-seed moth) (Eukaryotes > Animals > Insects > Lepidoptera)
Projected from a reference pathway through KEGG orthologs, so not all of it need apply to this organism.

Interactions and regulation (reference wiring, genes placed by orthology)
- dco phosphorylates per.
- per activates the complex of dco + per.
- The complex of dco + per changes state to the complex of dco + per.
- The complex of dco + per changes state to the complex of dco + per.
- The complex of dco + per inhibits the complex of cyc + Clk.
- The complex of cyc + Clk induces expression of per, cwo, vri and Pdp1.
- Pdp1 induces expression of Clk and cyc.
- vri represses expression of Clk and cyc.
- The complex of Lsm12a + 134749966 [ATXN2] + 134749870 [TYF] indirectly activates per.

Genes
- Clk (134754243): circadian locomoter output cycles protein kaput isoform X1 [K02223; EC 2.3.1.48]
- cyc (134754235): aryl hydrocarbon receptor nuclear translocator-like protein 1 [K02296]
- per (134754174): period circadian protein 2 [K02633]
- sgg (134747857): glycogen synthase kinase-3 beta-like isoform X1 [K03083; EC 2.7.11.26]
- dco (134744163): casein kinase I [K08960; EC 2.7.11.1]
- Pdp1 (134754400): hepatic leukemia factor [K09057]
- vri (134751476): vrille [K12114]
- 134749966: ataxin-2 [K23625]
- Lsm12a (134753200): protein LSM12 [K23643]
- 134749870: twenty-four [K23644]
- cwo (134742687): transcription factor CWO [K27237]

This pathway is Circadian rhythm - fly - Cydia strobilella (spruce-seed moth).
KEGG pathway cstb04711
Class: Organismal Systems > Environmental adaptation

Circadian rhythm is an internal biological clock, which enables to sustain an approximately 24-hour rhythm in the absence of environmental cues. In the fruit fly Drosophila melanogaster, seven genes that contribute to the central clock function are known: period (per), timeless (tim), Clock (Clk), cycle (cyc), vrille (vri), double-time (dbt), and shaggy (sgg). The core of the circadian clock consists of molecular feedback loops where per and tim gene products (PER and TIM proteins) eventually turn off their own transcription. The CLK/CYC heterodimer activates transcription of per and tim genes, while the PER and TIM repressor proteins accumulate in the cytoplasm. After nuclear entry of PER and TIM, transcription is inhibited by direct binding of the PER/TIM heterodimer to the CLK/CYC heterodimer. This shutoff lasts until the PER and TIM proteins are degraded allowing a new round of transcription to occur.
